Adenosylcobalamin biosynthesis in Kribbella shirazensis

Class: Cofactor biosynthesis. Proteins placed by automatic annotation (unreviewed entries).

Sub-pathway: cob(II)yrinate a,c-diamide from precorrin-2 (aerobic route)
Step 9 of 10: hydrogenobyrinic acid a,c-diamide synthase (glutamine-hydrolyzing) (EC 6.3.5.9). Genes: cobB (BJY22_005938, A0A7X5VFE6)
  hydrogenobyrinate + 2 L-glutamine + 2 ATP + 2 H2O = hydrogenobyrinate a,c-diamide + 2 L-glutamate + 2 ADP + 2 phosphate + 2 H(+) [RHEA:12544]

Sub-pathway: adenosylcobalamin from cob(II)yrinate a,c-diamide
Step 2 of 7: corrinoid adenosyltransferase (EC 2.5.1.17). Genes: BJY22_003481 (A0A7X5VB43)
  2 cob(II)alamin + reduced [electron-transfer flavoprotein] + 2 ATP = 2 adenosylcob(III)alamin + 2 triphosphate + oxidized [electron-transfer flavoprotein] + 3 H(+) [RHEA:28671]
  2 cob(II)yrinate a,c diamide + reduced [electron-transfer flavoprotein] + 2 ATP = 2 adenosylcob(III)yrinate a,c-diamide + 2 triphosphate + oxidized [electron-transfer flavoprotein] + 3 H(+) [RHEA:11528]
Step 5 of 7: adenosylcobinamide-phosphate guanylyltransferase (EC 2.7.7.62); adenosylcobinamide kinase (EC 2.7.1.156). Genes: BJY22_006384 (A0A7X5VHM2)
  adenosylcob(III)inamide phosphate + GTP + H(+) = adenosylcob(III)inamide-GDP + diphosphate [RHEA:22712]
  adenosylcob(III)inamide + GTP = adenosylcob(III)inamide phosphate + GDP + H(+) [RHEA:15765]
  adenosylcob(III)inamide + ATP = adenosylcob(III)inamide phosphate + ADP + H(+) [RHEA:15769]
Step 7 of 7: adenosylcobinamide-GDP ribazoletransferase (EC 2.7.8.26). Genes: cobS (BJY22_006385, A0A7X5VIC3)
  alpha-ribazole + adenosylcob(III)inamide-GDP = adenosylcob(III)alamin + GMP + H(+) [RHEA:16049]
  alpha-ribazole 5'-phosphate + adenosylcob(III)inamide-GDP = adenosylcob(III)alamin 5'-phosphate + GMP + H(+) [RHEA:23560]

Not placed at a step:
Other members. Genes: BJY22_003222 (A0A7X5VA64), BJY22_003223 (A0A7X5VA77), BJY22_003224 (A0A7X5VAE1), BJY22_003359 (A0A7X5VAM3), BJY22_003360 (A0A7X5VAQ2), cobQ (BJY22_005760, A0A7X5VF58), cobD (BJY22_005945, A0A7X6A3T3)
